Photosynthesis > calvin cycle > ribulose-1,5-bisphosphat carboxylase/oxygenase (RuBisCo) activity > RuBisCo assembly
Calamus simplicifolius, MapMan bin assignment (PLAZA 5.0)

Identifier: 1.2.1.2
Parent bin: Photosynthesis > calvin cycle > ribulose-1,5-bisphosphat carboxylase/oxygenase (RuBisCo) activity
Child terms with annotated genes: Photosynthesis > calvin cycle > ribulose-1,5-bisphosphat carboxylase/oxygenase (RuBisCo) activity > RuBisCo assembly > CPN60 chaperonin heterodimer (4); Photosynthesis > calvin cycle > ribulose-1,5-bisphosphat carboxylase/oxygenase (RuBisCo) activity > RuBisCo assembly > auxiliary co-chaperone (CPN20) (3); Photosynthesis > calvin cycle > ribulose-1,5-bisphosphat carboxylase/oxygenase (RuBisCo) activity > RuBisCo assembly > auxiliary co-chaperone (CPN10) (1); Photosynthesis > calvin cycle > ribulose-1,5-bisphosphat carboxylase/oxygenase (RuBisCo) activity > RuBisCo assembly > assembly factor (RbcX) (8); Photosynthesis > calvin cycle > ribulose-1,5-bisphosphat carboxylase/oxygenase (RuBisCo) activity > RuBisCo assembly > assembly factor (RAF1) (1); Photosynthesis > calvin cycle > ribulose-1,5-bisphosphat carboxylase/oxygenase (RuBisCo) activity > RuBisCo assembly > assembly factor (RAF2) (1); Photosynthesis > calvin cycle > ribulose-1,5-bisphosphat carboxylase/oxygenase (RuBisCo) activity > RuBisCo assembly > assembly factor (BSD2) (1)

Photosynthesis > calvin cycle > ribulose-1,5-bisphosphat carboxylase/oxygenase (RuBisCo) activity > RuBisCo assembly > CPN60 chaperonin heterodimer (4):
CALSI_Maker00003619, CALSI_Maker00012929, CALSI_Maker00033376, CALSI_Maker00034793

Photosynthesis > calvin cycle > ribulose-1,5-bisphosphat carboxylase/oxygenase (RuBisCo) activity > RuBisCo assembly > auxiliary co-chaperone (CPN20) (3):
CALSI_Maker00010180, CALSI_Maker00018142, CALSI_Maker00014152

Photosynthesis > calvin cycle > ribulose-1,5-bisphosphat carboxylase/oxygenase (RuBisCo) activity > RuBisCo assembly > auxiliary co-chaperone (CPN10) (1):
CALSI_Maker00049625

Photosynthesis > calvin cycle > ribulose-1,5-bisphosphat carboxylase/oxygenase (RuBisCo) activity > RuBisCo assembly > assembly factor (RbcX) (8):
CALSI_Maker00006235, CALSI_Maker00006239, CALSI_Maker00017638, CALSI_Maker00023747, CALSI_Maker00026144, CALSI_Maker00028285, CALSI_Maker00030108, CALSI_Maker00031415

Photosynthesis > calvin cycle > ribulose-1,5-bisphosphat carboxylase/oxygenase (RuBisCo) activity > RuBisCo assembly > assembly factor (RAF1) (1):
CALSI_Maker00038649

Photosynthesis > calvin cycle > ribulose-1,5-bisphosphat carboxylase/oxygenase (RuBisCo) activity > RuBisCo assembly > assembly factor (RAF2) (1):
CALSI_Maker00042992

Photosynthesis > calvin cycle > ribulose-1,5-bisphosphat carboxylase/oxygenase (RuBisCo) activity > RuBisCo assembly > assembly factor (BSD2) (1):
CALSI_Maker00040283
